L-citrulline degradation

Organism: Fragaria vesca subsp. Vesca
Source: Fvesca_vescaCyc enzyme list, placed on PMN pathways by enzyme name (computationally predicted pathway/genome database)

Steps:
1. H+ + L-citrulline + phosphate <=> L-ornithine + carbamoyl phosphate (EC 2.1.3.3; ORNCARBAMTRANSFER-RXN)
   enzyme: ornithine carbamoyltransferase, encoded by FvH4_2g39540
2. carbamoyl phosphate + ADP <=> carbamate + ATP (EC 2.7.2; RXN-14196)
   no enzyme is linked to this step in the database
3. carbamate + 2 H+ => CO2 + ammonium (EC 4.2.1.104; RXN0-5222; spontaneous)

Genes (1): FvH4_2g39540

Identifier: CITRULLINE-DEG-PWY
Pathway class: Other Amino Acid Degradation
Evidence in the reference record: computational

Summary (from the reference record of this pathway):
General background: The citrulline degradation pathway is widely distributed among prokaryotic organisms but occurs also in eukaryotic organisms, often associated with the degradation of arginine into citrulline (e.g. arginine degradation VI (arginase 2 pathway)). About the pathway: The enzymes of this pathway, as well as arginine deiminase, have also been found in Arabidopsis thaliana, and it was shown that Arabidopsis chloroplasts can metabolize arginine and citrulline all the way to CO2. However, since Arabidopsis rarely encounters exogenous citrulline, it is thought that in this organism the pathway may serve as a means for extracting nitrogen from endogenous sources [PMID 8278506]. Organisms that employ this pathway use the enzyme ornithine carbamoyltransferase to convert L-citrulline to L-ornithine and carbamoyl-phosphate. The latter is then broken into ammonia and CO2 in an ATP-forming reaction, catalyzed by the enzyme carbamate kinase. The ornithine carbamoyltransferase (OTC) has been identified from a T-DNA-tagged mutant of Arabidopsis and has been shown to be encoded by a gene that overlaps with another, unrelated gene (AUL1), one of the rare cases of gene convergence observed in Arabidopsis [PMID 10561504]. Ornithine carbamoyltransferase has also been cloned from other plant sources such as Pisum sativum [PMID 8914525] and Canavalia lineata [PMID 10987149] [PMID 11575720].
